Organism: Lupinus albus
Source: MapMan bin assignment (PLAZA 5.0)

Genes assigned to this bin (2):
- Lalb_Chr17g0335881
- Lalb_Chr21g0317811

MapMan bin: Phytohormone action > abscisic acid > biosynthesis > neoxanthin synthase (ABA4)
Identifier: 11.1.1.2
Parent bin: Phytohormone action > abscisic acid > biosynthesis
